Tetrahydrofolate interconversion in Algibacter pectinivorans

Class: One-carbon metabolism. Proteins placed by automatic annotation (unreviewed entries).

Member: glycine hydroxymethyltransferase (EC 2.1.2.1). Genes: glyA (SAMN04487987_103204, A0A1I1PDN0)
  (6R)-5,10-methylene-5,6,7,8-tetrahydrofolate + glycine + H2O = (6S)-5,6,7,8-tetrahydrofolate + L-serine [RHEA:15481]
Member: methylenetetrahydrofolate reductase (NADH) (EC 1.5.1.54); methylenetetrahydrofolate reductase [NAD(P)H] (EC 1.5.1.20). Genes: SAMN04487987_104104 (A0A1I1PP95)
  (6S)-5-methyl-5,6,7,8-tetrahydrofolate + NAD(+) = (6R)-5,10-methylene-5,6,7,8-tetrahydrofolate + NADH + H(+) [RHEA:19821]
Member: methenyltetrahydrofolate cyclohydrolase (EC 3.5.4.9); methylenetetrahydrofolate dehydrogenase (NADP(+)) (EC 1.5.1.5). Genes: folD (SAMN04487987_10195, A0A1I1M856)
  (6R)-5,10-methenyltetrahydrofolate + H2O = (6R)-10-formyltetrahydrofolate + H(+) [RHEA:23700]
  (6R)-5,10-methylene-5,6,7,8-tetrahydrofolate + NADP(+) = (6R)-5,10-methenyltetrahydrofolate + NADPH [RHEA:22812]
